PRPP biosynthesis I

Organism: Vicia faba var. faba
Source: Plant Reactome R-VFA-1119278

Inferred computationally, by protein orthology, from the curated rice pathway; names of forms and residue numbers follow that pathway's proteins.

Parent pathway: Nucleotide metabolism

Steps:

(1) ribose-phosphate diphosphokinase
ATP + R5P -> AMP + PRPP
Location: cytosol
Catalysed by: ribose phosphate diphosphokinase, ribose phosphate diphosphokinase activity (EC 2.7.6.1)
Where:
  R5P = D-ribofuranose 5-phosphate(2-)
  PRPP = 5-O-phosphonato-alpha-D-ribofuranosyl diphosphate(5-)
  ribose phosphate diphosphokinase = any of Vfaba.Hedin2.R1.1g304920, Vfaba.Hedin2.R1.4g079040, Vfaba.Hedin2.R1.2g038360

Members (3): Vfaba.Hedin2.R1.1g304920, Vfaba.Hedin2.R1.2g038360, Vfaba.Hedin2.R1.4g079040